A KEGG organism pathway
Organism: Hafnia alvei (Prokaryotes > Bacteria > Enterobacteria > Hafnia)
Derived from the reference map by orthology, which does not show that the pathway is active here.
Only part of this genome's gene assignments is listed here.

Reactions
  Chloroacetaldehyde => Chloroacetic acid. Chloroacetaldehyde + NAD+ + H2O <=> Chloroacetic acid + NADH + H+ (R05286, EC 1.2.1.3). Catalysed by aldehyde dehydrogenase (NAD+): AT03_02870.
  trans-3-Chloro-2-propene-1-ol => trans-3-Chloroallyl aldehyde. trans-3-Chloro-2-propene-1-ol + NAD+ <=> trans-3-Chloroallyl aldehyde + NADH + H+ (R05233, EC 1.1.1.1). Catalysed by S-(hydroxymethyl)glutathione dehydrogenase / alcohol dehydrogenase: AT03_07445; acetaldehyde dehydrogenase / alcohol dehydrogenase: AT03_10140; alcohol dehydrogenase: AT03_06310, AT03_17315.
  trans-3-Chloroallyl aldehyde => trans-3-Chloroacrylic acid. trans-3-Chloroallyl aldehyde + H2O <=> trans-3-Chloroacrylic acid + 2 H+ (R05237, EC 1.2.1.3). Catalysed by aldehyde dehydrogenase (NAD+): AT03_02870.
  cis-3-Chloro-2-propene-1-ol => cis-3-Chloroallyl aldehyde. cis-3-Chloro-2-propene-1-ol + NAD+ <=> cis-3-Chloroallyl aldehyde + NADH + H+ (R05234, EC 1.1.1.1). Catalysed by S-(hydroxymethyl)glutathione dehydrogenase / alcohol dehydrogenase: AT03_07445; acetaldehyde dehydrogenase / alcohol dehydrogenase: AT03_10140; alcohol dehydrogenase: AT03_06310, AT03_17315.
  cis-3-Chloroallyl aldehyde => cis-3-Chloroacrylic acid. cis-3-Chloroallyl aldehyde + H2O <=> cis-3-Chloroacrylic acid + 2 H+ (R05238, EC 1.2.1.3). Catalysed by aldehyde dehydrogenase (NAD+): AT03_02870.

This pathway is Chloroalkane and chloroalkene degradation - Hafnia alvei.
KEGG pathway hav00625
Class: Metabolism > Xenobiotics biodegradation and metabolism
